Organism: Triticum turgidum

Inferred computationally, by protein orthology, from the curated rice pathway; names of forms and residue numbers follow that pathway's proteins.

Steps (the source gives no order):

Reaction 1: trans-zeatin+UDP-D-glucose->trans-zeatin-9-N-glucoside+UDP
Reaction: trans-zeatin + UDP-Glc → trans-zeatin-9-N-glucoside + UDP
Compartment: cytosol
Where:
  UDP-Glc = UDP-alpha-D-glucose(2-)
  trans-zeatin-9-N-glucoside = 9-(alpha-D-glucosyl)-trans-zeatin

Reaction 2: dihydrozeatin+UDP-D-glucose->dihydrozeatin-9-N-glucoside+UDP
Reaction: dihydrozeatin + UDP-Glc → dihydrozeatin-9-N-glucoside + UDP
Compartment: cytosol
Where:
  dihydrozeatin-9-N-glucoside = 9-(alpha-D-glucosyl)dihydrozeatin

Reaction 3: isopentenyladenine+UDP-D-glucose->isopentenyladenine-9-N-glucoside+UDP
Reaction: isopentenyladenine + UDP-Glc → isopentenyladenine-9-N-glucoside + UDP
Compartment: cytosol
Catalyst: UDP glucosyltransferase, hexosyltransferase activity (EC 2.4.1)
Where:
  isopentenyladenine = N(6)-dimethylallyladenine
  isopentenyladenine-9-N-glucoside = 9-(alpha-D-glucosyl)-N(6)-isopentenyladenine
  UDP glucosyltransferase = any of Homologues of cytokinin-N-glucosyltransferase (LOC_OS07G13800.1), TRITD5Bv1G234740, Homologues of flavonol-3-O-glycoside-7-O-glucosyltransferase 1 (LOC_OS01G08090.1)
  Homologues of cytokinin-N-glucosyltransferase (LOC_OS07G13800.1) = any of TRITD3Bv1G252860, TRITD3Av1G259280
  Homologues of flavonol-3-O-glycoside-7-O-glucosyltransferase 1 (LOC_OS01G08090.1) = any of TRITD3Av1G043320, TRITD3Bv1G051490, TRITD3Av1G043260, TRITD3Bv1G051660, TRITD3Av1G043110, TRITD3Bv1G051800

Reaction 4: benzyladenine+UDP-D-glucose->benzyladenine-9-N-glucoside+UDP
Reaction: benzyladenine + UDP-Glc → benzyladenine-9-N-glucoside + UDP
Compartment: cytosol
Where:
  benzyladenine = N-benzyladenine
  benzyladenine-9-N-glucoside = N-benzyl-9-(alpha-D-glucosyl)adenine

Reaction 5: kinetin+UDP-D-glucose->kinetin-9-N-glucoside+UDP
Reaction: kinetin + UDP-Glc → kinetin-9-N-glucoside + UDP
Compartment: cytosol
Where:
  kinetin-9-N-glucoside = 9-(alpha-D-glucosyl)kinetin

Reaction 6: cis-zeatin+UDP-D-glucose->cis-zeatin-9-N-glucoside+UDP
Reaction: cis-zeatin + UDP-Glc → cis-zeatin-9-N-glucoside + UDP
Compartment: cytosol
Where:
  cis-zeatin-9-N-glucoside = 9-(alpha-D-glucosyl)-cis-zeatin

Participating genes (9): TRITD3Av1G043110, TRITD3Av1G043260, TRITD3Av1G043320, TRITD3Av1G259280, TRITD3Bv1G051490, TRITD3Bv1G051660, TRITD3Bv1G051800, TRITD3Bv1G252860, TRITD5Bv1G234740

Name of the pathway: Cytokinins 9-N-glucoside biosynthesis
Plant Reactome R-TTU-1119375; GO: cytokinin biosynthetic process (GO:0009691)

Part of: Hormone signaling, transport, and metabolism